L-arabinose degradation via L-ribulose in Chitinophaga silvisoli

Class: Carbohydrate degradation. Proteins placed by automatic annotation (unreviewed entries).

Sub-pathway: D-xylulose 5-phosphate from L-arabinose (bacterial route)
Step 1 of 3: L-arabinose isomerase (EC 5.3.1.4). Genes: araA (DXN04_20570, A0A3E1NY39)
  beta-L-arabinopyranose = L-ribulose [RHEA:14821]
Step 2 of 3: ribulokinase (EC 2.7.1.16). Genes: araB (DXN04_20580, A0A3E1NY62)
  L-ribulose + ATP = L-ribulose 5-phosphate + ADP + H(+) [RHEA:22072]
  D-ribulose + ATP = D-ribulose 5-phosphate + ADP + H(+) [RHEA:17601]
